Citrate cycle (TCA cycle) in unclassified Lachnospiraceae (metagenomic species pangenome msp_0892)
Subsystem of Gut microbiome atlas model msp_0892, a genome-scale metabolic model of unclassified Lachnospiraceae (metagenomic species pangenome msp_0892). It holds 9 reactions.
The model file names no subsystems; reactions are grouped by the subsystem or pathway that their identifiers have in BiGG, VMH, KEGG or MetaCyc, so a group may be only a fragment of its pathway.

- H+ + Oxalosuccinate → CO2 + 2-Oxoglutarate in the cytosol. Oxalosuccinate:NADP+ oxidoreductase (decarboxylating) (EC 1.1.1.42), no gene assigned.
- CoA + 2-Oxoglutarate + 2 Oxidizedferredoxin → CO2 + 2 H+ + Succinyl-CoA + 2 Reducedferredoxin in the cytosol. 2-oxoglutarate:ferredoxin oxidoreductase (decarboxylating) (EC 1.2.7.3), no gene assigned.
- ATP + Pyruvate + H2CO3 ⇌ ADP + Phosphate + Oxaloacetate + H+ in the cytosol. Pyruvate:carbon-dioxide ligase (ADP-forming) (EC 6.4.1.1), no gene assigned.
- H2O + Acetyl-CoA + Oxaloacetate → CoA + H+ + Citrate in the cytosol. Citrate oxaloacetate-lyase ((pro-3S)-CH2COO- -> acetyl-CoA) (EC 2.3.3.1, 2.3.3.3, 4.1.3.7), no gene assigned.
- Citrate ⇌ H2O + cis-Aconitate in the cytosol. citrate hydro-lyase (EC 4.2.1.3, 4.2.1.4), no gene assigned.
- Isocitrate ⇌ H2O + cis-Aconitate in the cytosol. isocitrate hydro-lyase (EC 4.2.1.3), no gene assigned.
- L-Malate ⇌ H2O + Fumarate in the cytosol. (S)-Malate hydro-lyase (EC 4.2.1.2), no gene assigned.
- Succinate + Q ⇌ Fumarate + QH2 in the cytosol. Succinate:ubiquinone oxidoreductase (EC 1.3.5.1), no gene assigned.
- NADPH + H+ + Oxalosuccinate → NADP + Isocitrate in the cytosol. Isocitrate:NADP+ oxidoreductase (decarboxylating) (EC 1.1.1.42), no gene assigned.